PGSC0003DMG400009381 targets
Solanum tuberosum, PlantRegMap

Method: promoter motif matches that lie in conserved elements or pass the FunTFBS conservation filter

Targets with a functional binding site (FunTFBS) (20):
PGSC0003DMG400037551, PGSC0003DMG400008012, PGSC0003DMG400030368, PGSC0003DMG400045486, PGSC0003DMG400046952, PGSC0003DMG402002659, PGSC0003DMG401007209, PGSC0003DMG400028779, PGSC0003DMG400007228, PGSC0003DMG400003813, PGSC0003DMG400012765, PGSC0003DMG400028407, PGSC0003DMG400008417, PGSC0003DMG400005630, PGSC0003DMG400012140, PGSC0003DMG403007553, PGSC0003DMG400008418, PGSC0003DMG400000729, PGSC0003DMG400034851, PGSC0003DMG400043889

Targets with a motif in a conserved element (106):
PGSC0003DMG403001548, PGSC0003DMG400023513, PGSC0003DMG400028531, PGSC0003DMG400045315, PGSC0003DMG400004802, PGSC0003DMG400025256, PGSC0003DMG400009914, PGSC0003DMG400000366, PGSC0003DMG400000737, PGSC0003DMG401001701, PGSC0003DMG400020217, PGSC0003DMG400018693, PGSC0003DMG400004699, PGSC0003DMG400030080, PGSC0003DMG401000018, PGSC0003DMG400024488, PGSC0003DMG400017520, PGSC0003DMG400044116, PGSC0003DMG400031126, PGSC0003DMG400015302, PGSC0003DMG400016488, PGSC0003DMG400029556, PGSC0003DMG400021459, PGSC0003DMG401007052, PGSC0003DMG400025162,
PGSC0003DMG400022756, PGSC0003DMG400019200, PGSC0003DMG400027889, PGSC0003DMG400026020, PGSC0003DMG400002971, PGSC0003DMG400026193, PGSC0003DMG400009433, PGSC0003DMG400011753, PGSC0003DMG400031761, PGSC0003DMG400004794, PGSC0003DMG400039457, PGSC0003DMG400011780, PGSC0003DMG400009071, PGSC0003DMG400005730, PGSC0003DMG400029498, PGSC0003DMG400027591, PGSC0003DMG400035134, PGSC0003DMG400019530, PGSC0003DMG400015865, PGSC0003DMG400006193, PGSC0003DMG400012316, PGSC0003DMG400023070, PGSC0003DMG400009370, PGSC0003DMG400024160, PGSC0003DMG401008955,
PGSC0003DMG400027569, PGSC0003DMG400016149, PGSC0003DMG400029689, PGSC0003DMG400005198, PGSC0003DMG400040776, PGSC0003DMG402024877, PGSC0003DMG400011272, PGSC0003DMG400014649, PGSC0003DMG402029709, PGSC0003DMG400003519, PGSC0003DMG400034574, PGSC0003DMG400026852, PGSC0003DMG400029837, PGSC0003DMG400013004, PGSC0003DMG400012709, PGSC0003DMG400030852, PGSC0003DMG400014845, PGSC0003DMG400018995, PGSC0003DMG403003154, PGSC0003DMG400003641, PGSC0003DMG400006447, PGSC0003DMG400030453, PGSC0003DMG400030326, PGSC0003DMG400041136, PGSC0003DMG400012620,
PGSC0003DMG402020664, PGSC0003DMG400008009, PGSC0003DMG400026174, PGSC0003DMG400003918, PGSC0003DMG400021871, PGSC0003DMG400014989, PGSC0003DMG400027884, PGSC0003DMG400006890, PGSC0003DMG400013653, PGSC0003DMG400028485, PGSC0003DMG400031372, PGSC0003DMG400000850, PGSC0003DMG400024645, PGSC0003DMG400033127, PGSC0003DMG401018519, PGSC0003DMG400034476, PGSC0003DMG400012607, PGSC0003DMG400042431, PGSC0003DMG400043578, PGSC0003DMG400011829, PGSC0003DMG400031498, PGSC0003DMG400029334, PGSC0003DMG401027402, PGSC0003DMG400040946, PGSC0003DMG400012683,
PGSC0003DMG400027089, PGSC0003DMG400025156, PGSC0003DMG400014254, PGSC0003DMG400014296, PGSC0003DMG400001637, PGSC0003DMG400016579
